Organism: Nereida ignava. Proteins placed by automatic annotation (unreviewed entries).

Other members. Genes: NIG5292_02134 (A0A0U1NN00)

Pathway: methylamine degradation (one-carbon metabolism) in Nereida ignava.
